A KEGG organism pathway
Organism: Limosilactobacillus reuteri SD2112 (Prokaryotes > Bacteria > Bacilli > Limosilactobacillus)
Projected from a reference pathway through KEGG orthologs, so not all of it need apply to this organism.

Reaction sequence 1
1. L-Glutamate => L-Glutamyl 5-phosphate. ATP + L-Glutamate <=> ADP + L-Glutamyl 5-phosphate (R00239, EC 2.7.2.11). Catalysed by glutamate 5-kinase: proB (HMPREF0538_21553).
2. L-Glutamyl 5-phosphate => L-Glutamate 5-semialdehyde. L-Glutamate 5-semialdehyde + Orthophosphate + NADP+ <=> L-Glutamyl 5-phosphate + NADPH + H+ (R03313, EC 1.2.1.41). Catalysed by glutamate-5-semialdehyde dehydrogenase: proA (HMPREF0538_21552).
3. L-Glutamate 5-semialdehyde <=> (S)-1-Pyrroline-5-carboxylate. L-Glutamate 5-semialdehyde <=> (S)-1-Pyrroline-5-carboxylate + H2O (R03314). Non-enzymatic.
4. (S)-1-Pyrroline-5-carboxylate <=> L-Proline. L-Proline + NADP+ <=> (S)-1-Pyrroline-5-carboxylate + NADPH + H+ (R01251, EC 1.5.1.2). Catalysed by pyrroline-5-carboxylate reductase: proC (HMPREF0538_21551).

Further reactions
  (S)-1-Pyrroline-5-carboxylate <=> L-Proline. L-Proline + NAD+ <=> (S)-1-Pyrroline-5-carboxylate + NADH + H+ (R01248, EC 1.5.1.2). Catalysed by pyrroline-5-carboxylate reductase: proC.
  Creatinine => N-Methylhydantoin. Creatinine + H2O <=> N-Methylhydantoin + Ammonia (R02922, EC 3.5.4.21). Catalysed by cytosine/creatinine deaminase: codA (HMPREF0538_21437).
  L-1-Pyrroline-3-hydroxy-5-carboxylate => Hydroxyproline. Hydroxyproline + NAD+ <=> L-1-Pyrroline-3-hydroxy-5-carboxylate + NADH + H+ (R03291, EC 1.5.1.2). Catalysed by pyrroline-5-carboxylate reductase: proC.
  L-1-Pyrroline-3-hydroxy-5-carboxylate => Hydroxyproline. Hydroxyproline + NADP+ <=> L-1-Pyrroline-3-hydroxy-5-carboxylate + NADPH + H+ (R03293, EC 1.5.1.2). Catalysed by pyrroline-5-carboxylate reductase: proC.
  Peptide => L-Proline. Peptide + H2O <=> L-Proline + Peptide (R00135, EC 3.4.11.5). Catalysed by proline iminopeptidase: HMPREF0538_20820.

Name of this pathway: Arginine and proline metabolism - Limosilactobacillus reuteri SD2112
KEGG pathway lru00330
Class: Metabolism > Amino acid metabolism

Modules complete in this genome
  Proline biosynthesis, glutamate => proline (M00015)
